Pathway: Streptomycin biosynthesis - Rhodococcus aetherivorans
KEGG pathway rav00521
Organism: Rhodococcus aetherivorans (Prokaryotes > Bacteria > Actinomycetota > Rhodococcus)
Genes are placed on KEGG's reference pathway by orthology. The organism may not use every step.
Class: Metabolism > Biosynthesis of other secondary metabolites

Streptomycin is an aminocyclitol-aminoglycoside antibiotic produced by Streptomyces griseus. Streptomycin consists of aminocyclitol (streptidine), 6-deoxyhexose (streptose), and N-methyl-L-glucosamine moieties, which are formed by independent biosynthetic pathways. All of the moieties are derived from D-glucose. The streptidine moiety is synthesized via myo-inositol, which is then oxidized at C-1 and transaminated to give scyllo-inosamine. After phosphorylation, the compound is transamidinated by arginine. The same procedure is repeated at the C-3 position. The streptose moiety is made from D-glucose via a dTDP-glucose pathway. The exact biosynthetic route for the N-methyl-L-glucosamine moiety is unknown, though the biosynthetic gene cluster have been proposed.

dTDP-L-Rha biosynthesis, Glc-1P => dTDP-L-Rha (module M00793, complete in this genome)
(1) D-Glucose 1-phosphate => dTDP-glucose. dTTP + D-Glucose 1-phosphate <=> Diphosphate + dTDP-glucose (R02328, EC 2.7.7.24). Catalysed by glucose-1-phosphate thymidylyltransferase: AAT18_01600.
(2) dTDP-glucose => dTDP-4-oxo-6-deoxy-D-glucose. dTDP-glucose <=> dTDP-4-oxo-6-deoxy-D-glucose + H2O (R06513, EC 4.2.1.46). Catalysed by dTDP-glucose 4,6-dehydratase: AAT18_01605.
(3) dTDP-4-oxo-6-deoxy-D-glucose <=> dTDP-4-dehydro-beta-L-rhamnose (R06514, EC 5.1.3.13). Catalysed by dTDP-4-dehydrorhamnose 3,5-epimerase: AAT18_07515.
(4) dTDP-4-dehydro-beta-L-rhamnose => dTDP-L-rhamnose. dTDP-L-rhamnose + NADP+ <=> dTDP-4-dehydro-beta-L-rhamnose + NADPH + H+ (R02777, EC 1.1.1.133). Catalysed by dTDP-4-dehydrorhamnose reductase: AAT18_17260.

Further reactions
- D-Glucose 1-phosphate <=> D-Glucose 6-phosphate (R08639, EC 5.4.2.2). Catalysed by phosphoglucomutase: AAT18_16780.
- 1D-myo-Inositol 3-phosphate => myo-Inositol. 1D-myo-Inositol 3-phosphate + H2O <=> myo-Inositol + Orthophosphate (R01187, EC 3.1.3.25). Catalysed by myo-inositol-1(or 4)-monophosphatase: AAT18_12205, AAT18_14940.
- myo-Inositol => 2,4,6/3,5-Pentahydroxycyclohexanone. myo-Inositol + NAD+ <=> 2,4,6/3,5-Pentahydroxycyclohexanone + NADH + H+ (R01183, EC 1.1.1.18). Catalysed by myo-inositol 2-dehydrogenase / D-chiro-inositol 1-dehydrogenase: AAT18_04360.
- D-Glucose => D-Glucose 6-phosphate. ATP + D-Glucose <=> ADP + D-Glucose 6-phosphate (R00299, EC 2.7.1.2). Catalysed by glucokinase: AAT18_15485, AAT18_22520, AAT18_25445.

Modules complete in this genome
- dTDP-L-Rha biosynthesis, Glc-1P => dTDP-L-Rha (M00793)
